L-homocysteine biosynthesis in Danaus chrysippus

Class: Amino-acid biosynthesis. Proteins placed by automatic annotation (unreviewed entries).

Sub-pathway: L-homocysteine from S-adenosyl-L-homocysteine
Step 1 of 1: adenosylhomocysteinase (EC 3.13.2.1). Genes: DCHRY22_LOCUS7393 (A0A8J2QPS4), DCHRY22_LOCUS10656 (A0A8J2QX21)
  S-adenosyl-L-homocysteine + H2O = L-homocysteine + adenosine [RHEA:21708]
